Glutathione metabolism in Clarias magur

Class: Sulfur metabolism. Proteins placed by automatic annotation (unreviewed entries).

Member: glutathione gamma-glutamate hydrolase (EC 3.4.19.13); gamma-glutamyltransferase (EC 2.3.2.2). Genes: ggt7 (DAT39_005386, A0A8J4UST3)
  glutathione + H2O = L-cysteinylglycine + L-glutamate [RHEA:28807]
  an N-terminal (5-L-glutamyl)-[peptide] + an alpha-amino acid = 5-L-glutamyl amino acid + an N-terminal L-alpha-aminoacyl-[peptide] [RHEA:23904]
  an S-substituted glutathione + H2O = an S-substituted L-cysteinylglycine + L-glutamate [RHEA:59468]
